Organism: Schaedlerella arabinosiphila. Proteins placed by automatic annotation (unreviewed entries).

Sub-pathway: 2-dehydro-3-deoxy-D-gluconate from pectin
Step 4 of 5: 5-dehydro-4-deoxy-D-glucuronate isomerase (EC 5.3.1.17). Genes: kduI (EBB54_07715, A0A426DEX2)
  5-dehydro-4-deoxy-D-glucuronate = 3-deoxy-D-glycero-2,5-hexodiulosonate [RHEA:23896]

Pathway: pectin degradation (glycan metabolism) in Schaedlerella arabinosiphila.
